Organism: Syntrophotalea acetylenivorans. Proteins placed by automatic annotation (unreviewed entries).

Sub-pathway: (R)-pantoate from 3-methyl-2-oxobutanoate
Step 1 of 2: 3-methyl-2-oxobutanoate hydroxymethyltransferase (EC 2.1.2.11). Genes: panB (A7E78_04080, A0A1L3GMC6)
  (6R)-5,10-methylene-5,6,7,8-tetrahydrofolate + 3-methyl-2-oxobutanoate + H2O = 2-dehydropantoate + (6S)-5,6,7,8-tetrahydrofolate [RHEA:11824]
Step 2 of 2: 2-dehydropantoate 2-reductase (EC 1.1.1.169). Genes: A7E78_10595 (A0A1L3GQM3)
  (R)-pantoate + NADP(+) = 2-dehydropantoate + NADPH + H(+) [RHEA:16233]

Sub-pathway: beta-alanine from L-aspartate
Step 1 of 1: aspartate 1-decarboxylase (EC 4.1.1.11). Genes: panD (A7E78_04070, A0A1L3GMC5)
  L-aspartate + H(+) = beta-alanine + CO2 [RHEA:19497]

Sub-pathway: (R)-pantothenate from (R)-pantoate and beta-alanine
Step 1 of 1: pantoate--beta-alanine ligase (AMP-forming) (EC 6.3.2.1). Genes: panC (A7E78_04075, A0A1L3GMC4)
  (R)-pantoate + beta-alanine + ATP = (R)-pantothenate + AMP + diphosphate + H(+) [RHEA:10912]

Pathway: (R)-pantothenate biosynthesis (cofactor biosynthesis) in Syntrophotalea acetylenivorans.
